Pathway: DNA replication - Tropicibacter oceani
KEGG pathway try03030
Organism: Tropicibacter oceani (Prokaryotes > Bacteria > Alphaproteobacteria > Tropicibacter)
Derived from the reference map by orthology, which does not show that the pathway is active here.
Class: Genetic Information Processing > Replication and repair

[Genes]
dnaQ (QF118_03225): DNA polymerase III subunit epsilon [K02342; EC 2.7.7.7]
QF118_10525: 3'-5' exonuclease [K02342; EC 2.7.7.7]
dnaE (QF118_05830): DNA polymerase III subunit alpha [K02337; EC 2.7.7.7]
QF118_08245: DNA polymerase III subunit gamma/tau [K02343; EC 2.7.7.7]
QF118_10180: DNA polymerase III subunit delta' [K02341; EC 2.7.7.7]
QF118_05430: DNA polymerase III subunit delta [K02340; EC 2.7.7.7]
QF118_11105: DNA polymerase III subunit chi [K02339; EC 2.7.7.7]
dnaN (QF118_03785): DNA polymerase III subunit beta [K02338; EC 2.7.7.7]
QF118_14185: replicative DNA helicase [K02314; EC 5.6.2.3]
dnaG (QF118_18265): DNA primase [K02316; EC 2.7.7.101]
ssb (QF118_12685): single-stranded DNA-binding protein [K03111]
rnhA (QF118_05240): ribonuclease HI [K03469; EC 3.1.26.4]
QF118_07540: ribonuclease HII [K03470; EC 3.1.26.4]
polA (QF118_02345): DNA polymerase I [K02335; EC 2.7.7.7]
ligA (QF118_11910): NAD-dependent DNA ligase LigA [K01972; EC 6.5.1.2]
